Organism: Cyprinodon variegatus. Proteins placed by automatic annotation (unreviewed entries).

Member: cholesterol 7alpha-monooxygenase (EC 1.14.14.23). Genes: ENSCVAG00000017683.1 (A0A3Q2EDA9)
  cholesterol + reduced [NADPH--hemoprotein reductase] + O2 = 7alpha-hydroxycholesterol + oxidized [NADPH--hemoprotein reductase] + H2O + H(+) [RHEA:21812]

Pathway: bile acid biosynthesis (lipid metabolism) in Cyprinodon variegatus.
